# Carubv10015062m.g targets

Organism: Capsella rubella
Source: PlantRegMap
Method: promoter scan with the factor's binding motif, no further support

Genes with the motif in their promoter (287):
Carubv10026890m.g, Carubv10021133m.g, Carubv10013947m.g, Carubv10011135m.g, Carubv10018226m.g, Carubv10000072m.g, Carubv10021502m.g, Carubv10027093m.g, Carubv10010926m.g, Carubv10027337m.g, Carubv10009094m.g, Carubv10002447m.g, Carubv10027478m.g, Carubv10005734m.g, Carubv10021907m.g, Carubv10027930m.g, Carubv10023679m.g, Carubv10027516m.g, Carubv10016267m.g, Carubv10015392m.g, Carubv10003525m.g, Carubv10001915m.g, Carubv10003943m.g, Carubv10002277m.g, Carubv10003963m.g,
Carubv10018524m.g, Carubv10010919m.g, Carubv10026452m.g, Carubv10017007m.g, Carubv10003980m.g, Carubv10026291m.g, Carubv10017862m.g, Carubv10027351m.g, Carubv10020071m.g, Carubv10000818m.g, Carubv10015085m.g, Carubv10019805m.g, Carubv10005908m.g, Carubv10003281m.g, Carubv10015819m.g, Carubv10014241m.g, Carubv10028117m.g, Carubv10019690m.g, Carubv10011812m.g, Carubv10000392m.g, Carubv10002203m.g, Carubv10006737m.g, Carubv10024814m.g, Carubv10022025m.g, Carubv10024242m.g,
Carubv10027712m.g, Carubv10004820m.g, Carubv10020552m.g, Carubv10024884m.g, Carubv10011932m.g, Carubv10024518m.g, Carubv10003115m.g, Carubv10018907m.g, Carubv10014095m.g, Carubv10026298m.g, Carubv10021750m.g, Carubv10023573m.g, Carubv10010659m.g, Carubv10028208m.g, Carubv10023324m.g, Carubv10022137m.g, Carubv10002896m.g, Carubv10021066m.g, Carubv10001778m.g, Carubv10004464m.g, Carubv10015184m.g, Carubv10000421m.g, Carubv10013436m.g, Carubv10013228m.g, Carubv10017766m.g,
Carubv10021894m.g, Carubv10025201m.g, Carubv10020625m.g, Carubv10001655m.g, Carubv10017418m.g, Carubv10000378m.g, Carubv10022520m.g, Carubv10025749m.g, Carubv10026156m.g, Carubv10003506m.g, Carubv10027072m.g, Carubv10010173m.g, Carubv10012493m.g, Carubv10025579m.g, Carubv10018164m.g, Carubv10017719m.g, Carubv10009755m.g, Carubv10011719m.g, Carubv10003424m.g, Carubv10026113m.g, Carubv10011756m.g, Carubv10019935m.g, Carubv10025335m.g, Carubv10016136m.g, Carubv10023991m.g,
Carubv10018957m.g, Carubv10001333m.g, Carubv10028068m.g, Carubv10022442m.g, Carubv10000831m.g, Carubv10001240m.g, Carubv10027001m.g, Carubv10024112m.g, Carubv10022166m.g, Carubv10025307m.g, Carubv10026661m.g, Carubv10019218m.g, Carubv10024837m.g, Carubv10009814m.g, Carubv10000731m.g, Carubv10022136m.g, Carubv10002531m.g, Carubv10020689m.g, Carubv10008009m.g, Carubv10015924m.g, Carubv10007113m.g, Carubv10009242m.g, Carubv10015317m.g, Carubv10009212m.g, Carubv10013103m.g,
Carubv10013248m.g, Carubv10024646m.g, Carubv10010856m.g, Carubv10011105m.g, Carubv10003387m.g, Carubv10007267m.g, Carubv10013470m.g, Carubv10027643m.g, Carubv10015882m.g, Carubv10000564m.g, Carubv10011514m.g, Carubv10002814m.g, Carubv10011376m.g, Carubv10000444m.g, Carubv10010880m.g, Carubv10002848m.g, Carubv10006755m.g, Carubv10011992m.g, Carubv10002882m.g, Carubv10020607m.g, Carubv10012852m.g, Carubv10003396m.g, Carubv10020486m.g, Carubv10006288m.g, Carubv10001729m.g,
Carubv10007244m.g, Carubv10001854m.g, Carubv10013834m.g, Carubv10003157m.g, Carubv10002457m.g, Carubv10011215m.g, Carubv10000060m.g, Carubv10014230m.g, Carubv10021274m.g, Carubv10004476m.g, Carubv10017115m.g, Carubv10026302m.g, Carubv10009059m.g, Carubv10009502m.g, Carubv10017527m.g, Carubv10002505m.g, Carubv10019460m.g, Carubv10003871m.g, Carubv10015140m.g, Carubv10015399m.g, Carubv10025070m.g, Carubv10025615m.g, Carubv10019207m.g, Carubv10026111m.g, Carubv10019204m.g,
Carubv10004119m.g, Carubv10006561m.g, Carubv10017026m.g, Carubv10019991m.g, Carubv10005989m.g, Carubv10021595m.g, Carubv10006538m.g, Carubv10025221m.g, Carubv10024405m.g, Carubv10016807m.g, Carubv10026798m.g, Carubv10017372m.g, Carubv10006393m.g, Carubv10028090m.g, Carubv10002469m.g, Carubv10027626m.g, Carubv10024974m.g, Carubv10020787m.g, Carubv10019389m.g, Carubv10021303m.g, Carubv10011224m.g, Carubv10002475m.g, Carubv10002563m.g, Carubv10027986m.g, Carubv10024254m.g,
Carubv10012534m.g, Carubv10017385m.g, Carubv10027951m.g, Carubv10013149m.g, Carubv10024644m.g, Carubv10009866m.g, Carubv10019548m.g, Carubv10020944m.g, Carubv10012039m.g, Carubv10009468m.g, Carubv10013494m.g, Carubv10024315m.g, Carubv10025568m.g, Carubv10024282m.g, Carubv10011331m.g, Carubv10016392m.g, Carubv10028288m.g, Carubv10021152m.g, Carubv10026777m.g, Carubv10003542m.g, Carubv10014300m.g, Carubv10018843m.g, Carubv10018630m.g, Carubv10007156m.g, Carubv10017771m.g,
Carubv10002434m.g, Carubv10024122m.g, Carubv10027168m.g, Carubv10020931m.g, Carubv10007553m.g, Carubv10002810m.g, Carubv10019919m.g, Carubv10021599m.g, Carubv10021538m.g, Carubv10011912m.g, Carubv10016337m.g, Carubv10005711m.g, Carubv10016675m.g, Carubv10001486m.g, Carubv10026976m.g, Carubv10019316m.g, Carubv10007027m.g, Carubv10007018m.g, Carubv10003860m.g, Carubv10010853m.g, Carubv10022124m.g, Carubv10021722m.g, Carubv10003991m.g, Carubv10000256m.g, Carubv10011091m.g,
Carubv10017669m.g, Carubv10021156m.g, Carubv10017969m.g, Carubv10016512m.g, Carubv10010544m.g, Carubv10011620m.g, Carubv10004386m.g, Carubv10017089m.g, Carubv10021355m.g, Carubv10027803m.g, Carubv10013422m.g, Carubv10005194m.g, Carubv10024961m.g, Carubv10005214m.g, Carubv10021277m.g, Carubv10020433m.g, Carubv10010943m.g, Carubv10011830m.g, Carubv10019501m.g, Carubv10027097m.g, Carubv10001470m.g, Carubv10006775m.g, Carubv10007956m.g, Carubv10012726m.g, Carubv10023634m.g,
Carubv10002751m.g, Carubv10012989m.g, Carubv10002192m.g, Carubv10021702m.g, Carubv10008911m.g, Carubv10025377m.g, Carubv10019225m.g, Carubv10003920m.g, Carubv10023496m.g, Carubv10001599m.g, Carubv10013032m.g, Carubv10009922m.g
